Glycerophospholipid metabolism in Methylobacterium durans

Class: Membrane lipid metabolism. Proteins placed by automatic annotation (unreviewed entries).

Member: glycerol-3-phosphate dehydrogenase [NAD(P)(+)] (EC 1.1.1.94); glycerol-3-phosphate dehydrogenase (NAD(+)) (EC 1.1.1.8). Genes: gpsA (DK389_10155, A0A2U8W3Z7)
  sn-glycerol 3-phosphate + NAD(+) = dihydroxyacetone phosphate + NADH + H(+) [RHEA:11092]
  sn-glycerol 3-phosphate + NADP(+) = dihydroxyacetone phosphate + NADPH + H(+) [RHEA:11096]
